Organism: Solanum pennellii
Source: SpennelliiCyc enzyme list, placed on PMN pathways by enzyme name (computationally predicted pathway/genome database)

Reaction steps:
1. GMP + H2O => guanosine + phosphate (EC 3.1.3.5)
   no enzyme is linked to this step in the database
2. guanosine + H2O => D-ribofuranose + guanine (EC 3.2.2.1)
   no enzyme is linked to this step in the database
3. H+ + H2O + guanine => xanthine + ammonium (EC 3.5.4.3)
   enzyme: guanine deaminase, encoded by Sopen01g041480
4. xanthine + NAD+ + H2O <=> urate + NADH + H+ (EC 1.17.1.4)
   enzyme: xanthine:NAD+ oxidoreductase, encoded by Sopen12g015270, Sopen11g025660, Sopen11g025670
5. H+ + H2O + guanosine => ammonium + xanthosine (EC 3.5.4.15)
   no enzyme is linked to this step in the database
   follows step 1
6. xanthosine + H2O => D-ribofuranose + xanthine (EC 3.2.2.1)
   no enzyme is linked to this step in the database
7. H+ + AMP + H2O => IMP + ammonium (EC 3.5.4.17, 3.5.4.6)
   enzyme: AMP deaminase, encoded by Sopen09g007630, Sopen05g002870
8. IMP + H2O + NAD+ <=> XMP + NADH + H+ (EC 1.1.1.205)
   enzyme: inosine 5'-monophosphate dehydrogenase, encoded by Sopen10g030150
9. XMP + H2O => xanthosine + phosphate (EC 3.1.3.5)
   no enzyme is linked to this step in the database
10. IMP + H2O => inosine + phosphate (EC 3.1.3.99, 3.1.3.5)
   no enzyme is linked to this step in the database
   follows step 7
11. inosine + H2O => D-ribofuranose + hypoxanthine (EC 3.2.2.2)
   enzyme: inosine nucleosidase, encoded by Sopen12g032460, Sopen08g018420, Sopen09g004450, Sopen10g032900, Sopen01g030800, Sopen01g032370, Sopen01g032390, Sopen01g032400, Sopen05g016550, Sopen12g009200
12. hypoxanthine + NAD+ + H2O => xanthine + NADH + H+ (EC 1.17.1.4)
   enzyme: hypoxanthine hydroxylase, encoded by Sopen11g025660

Genes (17): Sopen01g041480, Sopen12g015270, Sopen11g025660, Sopen11g025670, Sopen09g007630, Sopen05g002870, Sopen10g030150, Sopen12g032460, Sopen08g018420, Sopen09g004450, Sopen10g032900, Sopen01g030800, Sopen01g032370, Sopen01g032390, Sopen01g032400, Sopen05g016550, Sopen12g009200

This is the pathway purine nucleotides degradation I (plants)

Identifier: PWY-5044
Synonyms: purine nucleotide catabolism (aerobic)
Pathway class: Purine Nucleotide Degradation
Sub-pathways: superpathway of guanosine nucleotides degradation (plants); adenosine nucleotides degradation I
Linked pathways: urate -> urate conversion to allantoin I
Evidence in the reference record: curator inference

Summary (from the reference record of this pathway):
In most plants, purine nucleotides are completely degraded to CO2 and ammonia via the ureides (S)-(+)-allantoin and allantoate. This degradation proceeds via the intermediates xanthine and urate. The initial step of AMP degradation is the conversion of AMP to IMP, which is converted to xanthine in two alternative routes, via xanthosine or hypoxanthine. The initial step of GMP degradation is the conversion of GMP to guanosine, which is also degraded to xanthine in two ways, via guanine or xanthosine. Studies in tea leaves and cultured Catharanthus roseus cells showed that guanosine deaminase activity was much higher than that of guanine deaminase. It indicates the degradation pathway of GMP via xanthosine is likely to be the major route. Xanthine is then converted to urate by xanthine dehydrogenase [PMID 14726515]. The product of this pathway, urate, is converted to to (S)-(+)-allantoin as described in urate degradation to allantoin I. The plant pathway is very similar to that found in mammals. However, mammals do not have the enzyme guanosine deaminase (EC 3.5.4.15) [PMID 14725335] (see purine nucleotides degradation II (aerobic)).
